# C5-Branched dibasic acid metabolism - Aerophototrophica crusticola
KEGG pathway acru00660
Organism: Aerophototrophica crusticola (Prokaryotes > Bacteria > Alphaproteobacteria > Aerophototrophica)
Genes are placed on KEGG's reference pathway by orthology. The organism may not use every step.
Only part of this genome's gene assignments is listed here.
Class: Metabolism > Carbohydrate metabolism

## Reactions
* (R)-2-Methylmalate <=> 2-Methylmaleate. (R)-2-Methylmalate <=> 2-Methylmaleate + H2O (R03896, EC 4.2.1.35). Catalysed by 3-isopropylmalate/(R)-2-methylmalate dehydratase small subunit: leuD (HHL28_01175).
* 2-Methylmaleate <=> D-erythro-3-Methylmalate. 2-Methylmaleate + H2O <=> D-erythro-3-Methylmalate (R03898, EC 4.2.1.35). Catalysed by 3-isopropylmalate/(R)-2-methylmalate dehydratase small subunit: leuD.
* D-erythro-3-Methylmalate <=> 2-Oxobutanoate. 2-Oxobutanoate + CO2 + NADH + H+ <=> D-erythro-3-Methylmalate + NAD+ (R00994, EC 1.1.1.85). Catalysed by 3-isopropylmalate dehydrogenase: leuB (HHL28_01170).
* Pyruvate => (S)-2-Acetolactate. (S)-2-Acetolactate + CO2 <=> 2 Pyruvate (R00226, EC 2.2.1.6). Catalysed by acetolactate synthase I/II/III large subunit: HHL28_10870; acetolactate synthase I/III small subunit: ilvN (HHL28_10865).
* Itaconate <=> Itaconyl-CoA. ATP + Itaconate + CoA <=> ADP + Orthophosphate + Itaconyl-CoA (R02404, EC 6.2.1.5). Catalysed by succinyl-CoA synthetase alpha subunit: sucD (HHL28_01255); succinyl-CoA synthetase beta subunit: sucC (HHL28_01250).
